Glycogen biosynthesis in Pontivivens nitratireducens

Class: Glycan biosynthesis. Proteins placed by automatic annotation (unreviewed entries).

Member: glucose-1-phosphate adenylyltransferase (EC 2.7.7.27). Genes: glgC (G8E03_06430, A0A6G7VKW7)
  alpha-D-glucose 1-phosphate + ATP + H(+) = ADP-alpha-D-glucose + diphosphate [RHEA:12120]
Member: starch synthase (EC 2.4.1.21). Genes: glgA (G8E03_06435, A0A6G7VKR3)
  [(1->4)-alpha-D-glucosyl](n) + ADP-alpha-D-glucose = [(1->4)-alpha-D-glucosyl](n+1) + ADP + H(+) [RHEA:18189]
Other members. Genes: glgB (G8E03_06425, A0A6G7VKP8)
